Styrene degradation - Terasakiella halodenitrificans LRMN1-isolate
KEGG pathway thaf00643
Organism: Terasakiella halodenitrificans LRMN1-isolate (Prokaryotes > Bacteria > Alphaproteobacteria > Rhodospirillales)
The steps and any description are KEGG's general ones. This genome's genes are matched to them by orthology.
Only part of this genome's gene assignments is listed here.
Class: Metabolism > Xenobiotics biodegradation and metabolism

Reactions:
4-Maleylacetoacetate <=> 4-Fumarylacetoacetate (R03181, EC 5.2.1.2). Catalysed by maleylacetoacetate isomerase: maiA (ACNI26_05465).
